# evm.TU.supercontig_125.55 targets

Organism: Carica papaya
Source: PlantRegMap
Method: promoter motif matches that lie in conserved elements or pass the FunTFBS conservation filter

Targets with a functional binding site (FunTFBS) (9):
evm.TU.supercontig_106.62, evm.TU.supercontig_106.74, evm.TU.supercontig_187.11, evm.TU.supercontig_19.122, evm.TU.supercontig_2.185, evm.TU.supercontig_21.24, evm.TU.supercontig_26.121, evm.TU.supercontig_38.62, evm.TU.supercontig_48.172

Targets with a motif in a conserved element (83):
evm.TU.supercontig_1.16, evm.TU.supercontig_106.44, evm.TU.supercontig_11.138, evm.TU.supercontig_113.61, evm.TU.supercontig_113.62, evm.TU.supercontig_12.189, evm.TU.supercontig_1248.1, evm.TU.supercontig_127.19, evm.TU.supercontig_146.7, evm.TU.supercontig_15.103, evm.TU.supercontig_157.5, evm.TU.supercontig_1597.1, evm.TU.supercontig_169.12, evm.TU.supercontig_17.111, evm.TU.supercontig_189.25, evm.TU.supercontig_19.107, evm.TU.supercontig_19.275, evm.TU.supercontig_195.24, evm.TU.supercontig_2.395, evm.TU.supercontig_20.189, evm.TU.supercontig_200.18, evm.TU.supercontig_21.164, evm.TU.supercontig_22.46, evm.TU.supercontig_25.11, evm.TU.supercontig_25.93,
evm.TU.supercontig_26.267, evm.TU.supercontig_266.5, evm.TU.supercontig_28.127, evm.TU.supercontig_28.131, evm.TU.supercontig_282.10, evm.TU.supercontig_29.64, evm.TU.supercontig_3.26, evm.TU.supercontig_3.307, evm.TU.supercontig_3.484, evm.TU.supercontig_30.127, evm.TU.supercontig_301.1, evm.TU.supercontig_32.37, evm.TU.supercontig_33.54, evm.TU.supercontig_332.5, evm.TU.supercontig_36.130, evm.TU.supercontig_36.81, evm.TU.supercontig_386.3, evm.TU.supercontig_4.191, evm.TU.supercontig_43.69, evm.TU.supercontig_44.21, evm.TU.supercontig_46.118, evm.TU.supercontig_46.158, evm.TU.supercontig_490.2, evm.TU.supercontig_50.58, evm.TU.supercontig_508.2,
evm.TU.supercontig_51.124, evm.TU.supercontig_52.104, evm.TU.supercontig_52.19, evm.TU.supercontig_53.71, evm.TU.supercontig_54.28, evm.TU.supercontig_554.1, evm.TU.supercontig_59.71, evm.TU.supercontig_59.73, evm.TU.supercontig_59.75, evm.TU.supercontig_594.4, evm.TU.supercontig_63.41, evm.TU.supercontig_64.74, evm.TU.supercontig_66.24, evm.TU.supercontig_69.56, evm.TU.supercontig_70.108, evm.TU.supercontig_70.84, evm.TU.supercontig_72.26, evm.TU.supercontig_73.21, evm.TU.supercontig_76.14, evm.TU.supercontig_78.88, evm.TU.supercontig_79.39, evm.TU.supercontig_79.6, evm.TU.supercontig_8.110, evm.TU.supercontig_81.156, evm.TU.supercontig_81.57,
evm.TU.supercontig_85.57, evm.TU.supercontig_89.21, evm.TU.supercontig_9.153, evm.TU.supercontig_90.33, evm.TU.supercontig_92.12, evm.TU.supercontig_961.1, evm.TU.supercontig_98.50, gevm.TU.contig_27553.2
